One subsystem of EMBL GEMs Pontibacillus chungwhensis BH030062, a genome-scale metabolic model of Pontibacillus chungwhensis BH030062: 8 reactions and 5 genes.
The model file names no subsystems; reactions are grouped by the subsystem or pathway that their identifiers have in BiGG, VMH, KEGG or MetaCyc, so a group may be only a fragment of its pathway.

reaction | equation | compartment | EC | gene rule | PMID
4 hydroxyphenylacetate 3 monooxygenase FADH2 | FADH2 + O2 + 4-Hydroxyphenylacetate => FAD + H2O + 3-4-Dihydroxyphenylacetate | cytosol | 1.14.14.9 | WP_036781604.1 | -
3 4 dihydroxyphenylacetate 2 3 dioxygenase | O2 + 3-4-Dihydroxyphenylacetate => H+ + 2-Hydroxy-5-carboxymethylmuconate-Semialdehyde | cytosol | 1.13.11.15 | - | -
4 carboxy 2 hydroxymuconate 6 semialdehyde dehydrogenase | H2O + NAD+ + 2-Hydroxy-5-carboxymethylmuconate-Semialdehyde => 2 H+ + NADH + 5-Carboxymethyl-2-hydroxymuconate | cytosol | 1.2.1.60 | WP_036781708.1 | -
5 carboxymethyl 2 hydroxymuconate delta isomerase | 5-Carboxymethyl-2-hydroxymuconate => 5-Carboxy-2-oxohept-3-enedioate | cytosol | 5.3.3.10 | WP_036781617.1 | -
5 carboxy 2 oxohept 3 enedioate decarboxylation | H+ + 5-Carboxy-2-oxohept-3-enedioate => CO2 + 2-Hydroxyhepta-2-4-dienedioate | cytosol | - | WP_036781611.1 | -
2hh24dd hydratase | H2O + 2-Hydroxyhepta-2-4-dienedioate => 4-Hydroxy-2-ketopimelate | cytosol | - | - | -
4h2kpi Lyase | 4-Hydroxy-2-ketopimelate => Pyruvate + Succinic semialdehyde | cytosol | 4.1.2.52 | - | -
4 hydroxyphenylacetate 3 monooxygenase nadh | H+ + NADH + O2 + 4-Hydroxyphenylacetate => H2O + NAD+ + 3-4-Dihydroxyphenylacetate | cytosol | 1.14.14.9 | WP_036781599.1 or WP_036781604.1 or (WP_036781599.1 and WP_036781604.1) | -

Subsystem: 4 hydroxyphenylacetate catabolism